L-proline biosynthesis in Campylobacter hominis ATCC BAA-381

Class: Amino-acid biosynthesis. Proteins placed by automatic annotation (unreviewed entries).

Sub-pathway: L-glutamate 5-semialdehyde from L-glutamate
Step 1 of 2: glutamate 5-kinase (EC 2.7.2.11). Genes: proB (CHAB381_0677, A7I167)
  L-glutamate + ATP = L-glutamyl 5-phosphate + ADP [RHEA:14877]
Step 2 of 2: glutamate-5-semialdehyde dehydrogenase (EC 1.2.1.41). Genes: proA (CHAB381_1319, A7I2X8)
  L-glutamate 5-semialdehyde + phosphate + NADP(+) = L-glutamyl 5-phosphate + NADPH + H(+) [RHEA:19541]

Sub-pathway: L-proline from L-glutamate 5-semialdehyde
Step 1 of 1: pyrroline-5-carboxylate reductase (EC 1.5.1.2). Genes: proC (CHAB381_0551, A7I0U8)
  L-proline + NAD(+) = (S)-1-pyrroline-5-carboxylate + NADH + 2 H(+) [RHEA:14105]
  L-proline + NADP(+) = (S)-1-pyrroline-5-carboxylate + NADPH + 2 H(+) [RHEA:14109]
